Chorismate biosynthesis in Immundisolibacter cernigliae

Class: Metabolic intermediate biosynthesis. Proteins placed by automatic annotation (unreviewed entries).

Sub-pathway: chorismate from D-erythrose 4-phosphate and phosphoenolpyruvate
Step 1 of 7: 3-deoxy-7-phosphoheptulonate synthase (EC 2.5.1.54). Genes: PG2T_01310 (A0A1B1YX38)
  D-erythrose 4-phosphate + phosphoenolpyruvate + H2O = 7-phospho-2-dehydro-3-deoxy-D-arabino-heptonate + phosphate [RHEA:14717]
Step 2 of 7: 3-dehydroquinate synthase (EC 4.2.3.4). Genes: aroB (PG2T_04795, A0A1B1YRZ5)
  7-phospho-2-dehydro-3-deoxy-D-arabino-heptonate = 3-dehydroquinate + phosphate [RHEA:21968]
Step 3 of 7: 3-dehydroquinate dehydratase (EC 4.2.1.10). Genes: aroQ (PG2T_09370, A0A1B1YUB2)
  3-dehydroquinate = 3-dehydroshikimate + H2O [RHEA:21096]
Step 4 of 7: shikimate dehydrogenase (NADP(+)) (EC 1.1.1.25). Genes: aroE (PG2T_08800, A0A1B1YTV2)
  shikimate + NADP(+) = 3-dehydroshikimate + NADPH + H(+) [RHEA:17737]
Step 5 of 7: shikimate kinase (EC 2.7.1.71). Genes: aroK (PG2T_04800, A0A1B1YS89)
  shikimate + ATP = 3-phosphoshikimate + ADP + H(+) [RHEA:13121]
Step 6 of 7: 3-phosphoshikimate 1-carboxyvinyltransferase (EC 2.5.1.19). Genes: aroA (PG2T_12950, A0A1B1YW36)
  3-phosphoshikimate + phosphoenolpyruvate = 5-O-(1-carboxyvinyl)-3-phosphoshikimate + phosphate [RHEA:21256]
Step 7 of 7: chorismate synthase (EC 4.2.3.5). Genes: aroC (PG2T_09340, A0A1B1YUF6)
  5-O-(1-carboxyvinyl)-3-phosphoshikimate = chorismate + phosphate [RHEA:21020]
